Folate biosynthesis - Glycine max (soybean)
KEGG pathway gmx00790
Organism: Glycine max (soybean) (Eukaryotes > Plants > Eudicots > Pea family)
Genes are placed on KEGG's reference pathway by orthology. The organism may not use every step.
Class: Metabolism > Metabolism of cofactors and vitamins

Tetrahydrofolate biosynthesis, GTP => THF (module M00126, complete in this genome):
Step 1: GTP => Formamidopyrimidine nucleoside triphosphate. GTP + H2O <=> Formamidopyrimidine nucleoside triphosphate (R00428, EC 3.5.4.16). Catalysed by GTP cyclohydrolase IA: 100780537, 100783814, 100792313, 100792675, 100816351.
Step 2: Formamidopyrimidine nucleoside triphosphate => 2,5-Diaminopyrimidine nucleoside triphosphate. Formamidopyrimidine nucleoside triphosphate + H2O <=> 2,5-Diaminopyrimidine nucleoside triphosphate + Formate (R05046, EC 3.5.4.16). Catalysed by GTP cyclohydrolase IA: 100780537, 100783814, 100792313, 100792675, 100816351.
Step 3: 2,5-Diaminopyrimidine nucleoside triphosphate <=> 2,5-Diamino-6-(5'-triphosphoryl-3',4'-trihydroxy-2'-oxopentyl)-amino-4-oxopyrimidine (R05048, EC 3.5.4.16). Catalysed by GTP cyclohydrolase IA: 100780537, 100783814, 100792313, 100792675, 100816351.
Step 4: 2,5-Diamino-6-(5'-triphosphoryl-3',4'-trihydroxy-2'-oxopentyl)-amino-4-oxopyrimidine => 7,8-Dihydroneopterin 3'-triphosphate. 7,8-Dihydroneopterin 3'-triphosphate + H2O <=> 2,5-Diamino-6-(5'-triphosphoryl-3',4'-trihydroxy-2'-oxopentyl)-amino-4-oxopyrimidine (R04639, EC 3.5.4.16). Catalysed by GTP cyclohydrolase IA: 100780537, 100783814, 100792313, 100792675, 100816351.
Step 5: 7,8-Dihydroneopterin 3'-triphosphate => Dihydroneopterin phosphate. Reaction R04638. No gene is listed for this step.
Step 6: Dihydroneopterin phosphate => 7,8-Dihydroneopterin. Reaction R04621. No gene is listed for this step.
  Alternative to steps 5-6: 7,8-Dihydroneopterin 3'-triphosphate => 7,8-Dihydroneopterin. 7,8-Dihydroneopterin 3'-triphosphate + 3 H2O <=> 7,8-Dihydroneopterin + 3 Orthophosphate (R04620, EC 3.1.3.1). Catalysed by alkaline phosphatase D: 100797864, HS1 (100801460).
Step 7: 7,8-Dihydroneopterin => 6-(Hydroxymethyl)-7,8-dihydropterin. 7,8-Dihydroneopterin <=> Glycolaldehyde + 6-(Hydroxymethyl)-7,8-dihydropterin (R03504, EC 4.1.2.25). Catalysed by 7,8-dihydroneopterin aldolase/epimerase/oxygenase: 100500602, 100526908, 100527653, 100792326.
Step 8: 6-(Hydroxymethyl)-7,8-dihydropterin => 6-Hydroxymethyl-7,8-dihydropterin diphosphate. ATP + 6-(Hydroxymethyl)-7,8-dihydropterin <=> AMP + 6-Hydroxymethyl-7,8-dihydropterin diphosphate (R03503, EC 2.7.6.3). Catalysed by 2-amino-4-hydroxy-6-hydroxymethyldihydropteridine diphosphokinase / dihydropteroate synthase: 100808899.
Step 9: From the product of step 7: 6-(Hydroxymethyl)-7,8-dihydropterin => Dihydropteroate. 6-(Hydroxymethyl)-7,8-dihydropterin + 4-Aminobenzoate <=> Dihydropteroate + H2O (R03066, EC 2.5.1.15). Catalysed by 2-amino-4-hydroxy-6-hydroxymethyldihydropteridine diphosphokinase / dihydropteroate synthase: 100808899.
Step 10: From the product of step 8: 6-Hydroxymethyl-7,8-dihydropterin diphosphate => Dihydropteroate. 6-Hydroxymethyl-7,8-dihydropterin diphosphate + 4-Aminobenzoate <=> Diphosphate + Dihydropteroate (R03067, EC 2.5.1.15). Catalysed by 2-amino-4-hydroxy-6-hydroxymethyldihydropteridine diphosphokinase / dihydropteroate synthase: 100808899.
Step 11: Dihydropteroate => Dihydrofolate. ATP + Dihydropteroate + L-Glutamate <=> ADP + Orthophosphate + Dihydrofolate (R02237, EC 6.3.2.12, 6.3.2.17). Catalysed by folylpolyglutamate synthase: 100527932, 100805027, 100810539, 100811054, 100811863; dihydrofolate synthase: 100816933.
Step 12: Dihydrofolate <=> Tetrahydrofolate. Tetrahydrofolate + NAD+ <=> Dihydrofolate + NADH + H+ (R00936, EC 1.5.1.3). Catalysed by dihydrofolate reductase / thymidylate synthase: 100786311, 100786329, 100788658, DHFR-TS (547833). Alternatively: Tetrahydrofolate + NADP+ <=> Dihydrofolate + NADPH + H+ (R00939, EC 1.5.1.3). Catalysed by dihydrofolate reductase / thymidylate synthase: 100786311, 100786329, 100788658, DHFR-TS.

Molybdenum cofactor biosynthesis, GTP => molybdenum cofactor (module M00880, complete in this genome):
Step 1: GTP => (8S)-3',8-Cyclo-7,8-dihydroguanosine 5'-triphosphate. GTP + S-Adenosyl-L-methionine + Reduced acceptor <=> (8S)-3',8-Cyclo-7,8-dihydroguanosine 5'-triphosphate + 5'-Deoxyadenosine + L-Methionine + Acceptor (R09394, EC 4.1.99.22). Catalysed by GTP 3',8-cyclase: 100776612, 100781968.
Step 2: (8S)-3',8-Cyclo-7,8-dihydroguanosine 5'-triphosphate => Precursor Z. (8S)-3',8-Cyclo-7,8-dihydroguanosine 5'-triphosphate + H2O <=> Precursor Z + Diphosphate (R11372, EC 4.6.1.17). Catalysed by cyclic pyranopterin monophosphate synthase: 100527711.
Step 3: Precursor Z => Molybdopterin. Precursor Z + 2 Thiocarboxy-[sulfur-carrier protein] <=> Molybdopterin + 2 Sulfur-carrier protein (R09395, EC 2.8.1.12). Catalysed by molybdopterin synthase catalytic subunit: 100781775, 100786918, 100793056.
Step 4: Molybdopterin => Adenylated molybdopterin. ATP + Molybdopterin <=> Diphosphate + Adenylated molybdopterin (R09726, EC 2.7.7.75). Catalysed by gephyrin: 100783265.
Step 5: Adenylated molybdopterin => Molybdoenzyme molybdenum cofactor. Adenylated molybdopterin + Molybdate <=> Molybdoenzyme molybdenum cofactor + AMP + H2O (R09735, EC 2.10.1.1). Catalysed by gephyrin: 100783265.

Further reactions:
  GTP => 2,5-Diamino-6-(5-phospho-D-ribosylamino)pyrimidin-4(3H)-one. GTP + 4 H2O <=> Formate + 2,5-Diamino-6-(5-phospho-D-ribosylamino)pyrimidin-4(3H)-one + 2 Orthophosphate (R00425, EC 3.5.4.25). Catalysed by 3,4-dihydroxy 2-butanone 4-phosphate synthase / GTP cyclohydrolase II: 100778763, 100782332, 100786573, 100791378, 100791686, 100795684, 100801046.
  7,8-Dihydroneopterin => 7,8-Dihydroxanthopterin. 7,8-Dihydroneopterin + Oxygen <=> 7,8-Dihydroxanthopterin + Formate + Glycolaldehyde (R11037, EC 1.13.11.81). Catalysed by 7,8-dihydroneopterin aldolase/epimerase/oxygenase: 100500602, 100526908, 100527653, 100792326.
  7,8-Dihydroneopterin <=> 7,8-Dihydromonapterin (R11073, EC 5.1.99.8). Catalysed by 7,8-dihydroneopterin aldolase/epimerase/oxygenase: 100500602, 100526908, 100527653, 100792326.
  Dihydrofolate <=> Folate. Dihydrofolate + NAD+ <=> Folate + NADH + H+ (R02235, EC 1.5.1.3). Catalysed by dihydrofolate reductase / thymidylate synthase: 100786311, 100786329, 100788658, DHFR-TS.
  Folate => Tetrahydrofolate. Tetrahydrofolate + 2 NAD+ <=> Folate + 2 NADH + 2 H+ (R00937, EC 1.5.1.3). Catalysed by dihydrofolate reductase / thymidylate synthase: 100786311, 100786329, 100788658, DHFR-TS.
  Tetrahydrofolate <=> THF-L-glutamate. ATP + Tetrahydrofolate + L-Glutamate <=> ADP + Orthophosphate + THF-L-glutamate (R00942, EC 6.3.2.17). Catalysed by folylpolyglutamate synthase: 100527932, 100805027, 100810539, 100811054, 100811863.
  Folate => Tetrahydrofolate. Tetrahydrofolate + 2 NADP+ <=> Folate + 2 NADPH + 2 H+ (R00940, EC 1.5.1.3). Catalysed by dihydrofolate reductase / thymidylate synthase: 100786311, 100786329, 100788658, DHFR-TS.
  Dihydrofolate <=> Folate. Dihydrofolate + NADP+ <=> Folate + NADPH + H+ (R02236, EC 1.5.1.3). Catalysed by dihydrofolate reductase / thymidylate synthase: 100786311, 100786329, 100788658, DHFR-TS.
  6-Pyruvoyltetrahydropterin => 6-Lactoyl-5,6,7,8-tetrahydropterin. 6-Lactoyl-5,6,7,8-tetrahydropterin + NADP+ <=> 6-Pyruvoyltetrahydropterin + NADPH + H+ (R04285, EC 1.1.1.184). Catalysed by carbonyl reductase 1: 100790340, 100793649, 100795540, 100801160, 100811138, 100813783, 100814467.
  4a-Hydroxytetrahydrobiopterin => Dihydrobiopterin. 4a-Hydroxytetrahydrobiopterin <=> Dihydrobiopterin + H2O (R04734, EC 4.2.1.96). Catalysed by 4a-hydroxytetrahydrobiopterin dehydratase: 100779634, 100788851, 100810992, 100813755, 100815328.
  Sepiapterin => 7,8-Dihydrobiopterin. 7,8-Dihydrobiopterin + NADP+ <=> Sepiapterin + NADPH + H+ (R02975, EC 1.1.1.184). Catalysed by carbonyl reductase 1: 100790340, 100793649, 100795540, 100801160, 100811138, 100813783, 100814467.
  Molybdoenzyme molybdenum cofactor => Thio-molybdenum cofactor. Molybdoenzyme molybdenum cofactor + L-Cysteine + Reduced acceptor + H+ <=> Thio-molybdenum cofactor + L-Alanine + H2O + Acceptor (R11583, EC 2.8.1.9). Catalysed by molybdenum cofactor sulfurtransferase: 100787334.
  Chorismate => 4-Amino-4-deoxychorismate. Chorismate + L-Glutamine <=> 4-Amino-4-deoxychorismate + L-Glutamate (R01716, EC 2.6.1.85). Catalysed by para-aminobenzoate synthetase: 100804116, 100817174.
  4-Amino-4-deoxychorismate => 4-Aminobenzoate. 4-Amino-4-deoxychorismate <=> 4-Aminobenzoate + Pyruvate (R05553, EC 4.1.3.38). Catalysed by 4-amino-4-deoxychorismate lyase: 100787617, 100794026, 100798871, 100806511.
  THF-polyglutamate <=> THF-polyglutamate. ATP + THF-polyglutamate(n) + L-Glutamate <=> ADP + Orthophosphate + THF-polyglutamate(n+1) (R04241, EC 6.3.2.17). Catalysed by folylpolyglutamate synthase: 100527932, 100805027, 100810539, 100811054, 100811863.
  THF-polyglutamate => Tetrahydrofolate. THF-polyglutamate + (n-1) H2O <=> Tetrahydrofolate + (n-1) L-Glutamate (R04242, EC 3.4.19.9). Catalysed by gamma-glutamyl hydrolase: 100796947, GH (547881).

Modules complete in this genome:
  Tetrahydrofolate biosynthesis, GTP => THF (M00126)
  Molybdenum cofactor biosynthesis, GTP => molybdenum cofactor (M00880)
